Carbohydrate-active enzymes of one genome, by CAZy family (locus or protein name [GenBank protein]).
Glycoside Hydrolases (GH) in 22 proteins; GlycosylTransferases (GT) in 39 proteins; Polysaccharide Lyases (PL) in 2 proteins; Carbohydrate Esterases (CE) in 3 proteins; Carbohydrate-Binding Modules (CBM) in 9 proteins

GH1
  FOB78_03240 (AscB) [QET54854.1]
  FOB78_04685 [QET53598.1]
GH2
  FOB78_05160 (UidA) [QET53689.1]
GH3
  FOB78_05120 [QET53683.1]
GH13
  FOB78_08240 (TreC) [QET54227.1]
  FOB78_05100 [QET53679.1]
  FOB78_10805 [QET54650.1]
GH23
  FOB78_03395 [QET53351.1]
GH25
  FOB78_04865 [QET53634.1]
GH32
  FOB78_00255 [QET52777.1]
GH33
  FOB78_10765 [QET54644.1]
GH73
  FOB78_10870 [QET54662.1]
  FOB78_08770 [QET54323.1]
GH77
  FOB78_01535 (MalQ) [QET53015.1]
GH88
  FOB78_10930 [QET54673.1]
GHnc
  FOB78_06005 [QET53836.1]
  FOB78_11250 [QET54734.1]
  FOB78_09670 [QET54439.1]
  FOB78_00305 [QET52787.1]
GT1
  FOB78_02600 (fragment) [QET53210.1]
  FOB78_05305 [QET53712.1]
  FOB78_02605 (fragment) [QET53211.1]
GT2
  FOB78_02620 [QET53214.1]
  FOB78_01335 [QET52980.1]
  FOB78_01455 [QET53001.1]
  FOB78_00975 [QET52915.1]
  FOB78_01620 [QET53030.1]
  FOB78_01660 (fragment) [QET54841.1]
  FOB78_02630 [QET53216.1]
  FOB78_01625 [QET53031.1]
  FOB78_01655 [QET53037.1]
  FOB78_01675 [QET53040.1]
  FOB78_06945 [QET54012.1]
  FOB78_02625 [QET53215.1]
GT4
  FOB78_01490 (GtfA) [QET53007.1]
  FOB78_05095 [QET53678.1]
  FOB78_05090 [QET53677.1]
  FOB78_01615 [QET54840.1]
  FOB78_01680 [QET53041.1]
GT5
  FOB78_04360 (GlgA) [QET53534.1]
GT8
  FOB78_01495 (GtfB) [QET53008.1]
  FOB78_10110 [QET54524.1]
  FOB78_01435 [QET52999.1]
  FOB78_04580 [QET53577.1]
  FOB78_10115 [QET54525.1]
  FOB78_01430 [QET52998.1]
GT28
  FOB78_06635 [QET53957.1]
GT32
  FOB78_02615 [QET53213.1]
GT35
  FOB78_01540 [QET53016.1]
GT51
  FOB78_08415 [QET54261.1]
  FOB78_07620 [QET54127.1]
  FOB78_10085 [QET54519.1]
GT100
  FOB78_02635 [QET53217.1]
GT101
  FOB78_01460 [QET53002.1]
GT113
  FOB78_01425 [QET52997.1]
GT119
  FOB78_04835 [QET53628.1]
  FOB78_05875 [QET53811.1]
GT125
  FOB78_02610 [QET53212.1]
PL12
  FOB78_10950 [QET54677.1]
CE4
  FOB78_04520 [QET53565.1]
CE7
  FOB78_09130 [QET54375.1]
CE9
  FOB78_07790 (NagA) [QET54159.1]
CBM41+CBM41+CBM48+GH13
  FOB78_02370 [QET53165.1]
CBM41+CBM48+GH13
  FOB78_04380 (PulA) [QET53537.1]
CBM48+GH13
  FOB78_04375 (GlgB) [QET53536.1]
CBM50
  FOB78_09175 [QET54384.1]
  FOB78_09665 [QET54438.1]
  FOB78_03210 [QET53317.1]
CBM70+PL8
  FOB78_02465 [QET53184.1]

Together, these records describe Streptococcus agalactiae FDAARGOS_670.